L-isoleucine biosynthesis in Vibrio cincinnatiensis DSM 19608

Class: Amino-acid biosynthesis. Proteins placed by automatic annotation (unreviewed entries).

Sub-pathway: 2-oxobutanoate from L-threonine
Step 1 of 1: threonine ammonia-lyase (EC 4.3.1.19). Genes: ilvA (SAMN02745782_03149, A0A1T4SBX7)
  L-threonine = 2-oxobutanoate + NH4(+) [RHEA:22108]

Sub-pathway: L-isoleucine from 2-oxobutanoate
Step 1 of 4: acetolactate synthase (EC 2.2.1.6). Genes: SAMN02745782_01581 (A0A1T4P6V0), SAMN02745782_01580 (A0A1T4P7H1), SAMN02745782_03145 (A0A1T4SAW2)
  2 pyruvate + H(+) = (2S)-2-acetolactate + CO2 [RHEA:25249]
Step 2 of 4: ketol-acid reductoisomerase (NADP(+)) (EC 1.1.1.86); ketol-acid reductoisomerase [NAD(P)(+)] (EC 1.1.1.383). Genes: ilvC (SAMN02745782_03284, A0A1T4SHX8)
  (2R)-2,3-dihydroxy-3-methylbutanoate + NADP(+) = (2S)-2-acetolactate + NADPH + H(+) [RHEA:22068]
  (2R,3R)-2,3-dihydroxy-3-methylpentanoate + NADP(+) = (S)-2-ethyl-2-hydroxy-3-oxobutanoate + NADPH + H(+) [RHEA:13493]
Step 3 of 4: dihydroxy-acid dehydratase (EC 4.2.1.9). Genes: ilvD (SAMN02745782_03148, A0A1T4SAL9)
  (2R)-2,3-dihydroxy-3-methylbutanoate = 3-methyl-2-oxobutanoate + H2O [RHEA:24809]
  (2R,3R)-2,3-dihydroxy-3-methylpentanoate = (S)-3-methyl-2-oxopentanoate + H2O [RHEA:27694]
Step 4 of 4: branched-chain-amino-acid transaminase (EC 2.6.1.42). Genes: ilvE (SAMN02745782_03147, A0A1T4SBV8)
  L-leucine + 2-oxoglutarate = 4-methyl-2-oxopentanoate + L-glutamate [RHEA:18321]
  L-valine + 2-oxoglutarate = 3-methyl-2-oxobutanoate + L-glutamate [RHEA:24813]
  L-isoleucine + 2-oxoglutarate = (S)-3-methyl-2-oxopentanoate + L-glutamate [RHEA:24801]
